Pathway: Riboflavin metabolism - Rothia aeria
KEGG pathway raj00740
Organism: Rothia aeria (Prokaryotes > Bacteria > Actinomycetota > Rothia)
The steps and any description are KEGG's general ones. This genome's genes are matched to them by orthology.
Class: Metabolism > Metabolism of cofactors and vitamins

Riboflavin biosynthesis, plants and bacteria, GTP => riboflavin/FMN/FAD (module M00125, partly present):
Step 1: GTP => 2,5-Diamino-6-(5-phospho-D-ribosylamino)pyrimidin-4(3H)-one. GTP + 4 H2O <=> Formate + 2,5-Diamino-6-(5-phospho-D-ribosylamino)pyrimidin-4(3H)-one + 2 Orthophosphate (R00425, EC 3.5.4.25). Catalysed by GTP cyclohydrolase II: RA11412_1632.
Step 2: 2,5-Diamino-6-(5-phospho-D-ribosylamino)pyrimidin-4(3H)-one => 5-Amino-6-(5'-phosphoribosylamino)uracil. 2,5-Diamino-6-(5-phospho-D-ribosylamino)pyrimidin-4(3H)-one + H2O <=> 5-Amino-6-(5'-phosphoribosylamino)uracil + Ammonia (R03459, EC 3.5.4.26). Catalysed by diaminohydroxyphosphoribosylaminopyrimidine deaminase / 5-amino-6-(5-phosphoribosylamino)uracil reductase: RA11412_1630.
Step 3: 5-Amino-6-(5'-phosphoribosylamino)uracil => 5-Amino-6-(5'-phospho-D-ribitylamino)uracil. 5-Amino-6-(5'-phospho-D-ribitylamino)uracil + NADP+ <=> 5-Amino-6-(5'-phosphoribosylamino)uracil + NADPH + H+ (R03458, EC 1.1.1.193). Catalysed by diaminohydroxyphosphoribosylaminopyrimidine deaminase / 5-amino-6-(5-phosphoribosylamino)uracil reductase: RA11412_1630.
Step 4: 5-Amino-6-(5'-phospho-D-ribitylamino)uracil => 5-Amino-6-(1-D-ribitylamino)uracil. 5-Amino-6-(5'-phospho-D-ribitylamino)uracil + H2O <=> 5-Amino-6-(1-D-ribitylamino)uracil + Orthophosphate (R07280, EC 3.1.3.104). Catalysed by FMN hydrolase / 5-amino-6-(5-phospho-D-ribitylamino)uracil phosphatase: RA11412_1044.
Step 5: New starting compound: D-Ribulose 5-phosphate => L-3,4-Dihydroxybutan-2-one 4-phosphate. D-Ribulose 5-phosphate <=> L-3,4-Dihydroxybutan-2-one 4-phosphate + Formate (R07281, EC 4.1.99.12). Catalysed by 3,4-dihydroxy 2-butanone 4-phosphate synthase: RA11412_1631.
Step 6: 5-Amino-6-(1-D-ribitylamino)uracil + L-3,4-Dihydroxybutan-2-one 4-phosphate => 6,7-Dimethyl-8-(D-ribityl)lumazine. 5-Amino-6-(1-D-ribitylamino)uracil + L-3,4-Dihydroxybutan-2-one 4-phosphate <=> 6,7-Dimethyl-8-(D-ribityl)lumazine + 2 H2O + Orthophosphate (R04457, EC 2.5.1.78). Catalysed by 6,7-dimethyl-8-ribityllumazine synthase: RA11412_1633.
Step 7: 6,7-Dimethyl-8-(D-ribityl)lumazine => Riboflavin. Reaction R00066. No gene is listed for this step.
Step 8: Riboflavin => FMN. ATP + Riboflavin <=> ADP + FMN (R00549, EC 2.7.1.26). Catalysed by riboflavin kinase / FMN adenylyltransferase: RA11412_1245.
Step 9: FMN => FAD. ATP + FMN <=> Diphosphate + FAD (R00161, EC 2.7.7.2). Catalysed by riboflavin kinase / FMN adenylyltransferase: RA11412_1245.

Further reactions:
- FMN => Riboflavin. FMN + H2O <=> Riboflavin + Orthophosphate (R00548, EC 3.1.3.102). Catalysed by FMN hydrolase / 5-amino-6-(5-phospho-D-ribitylamino)uracil phosphatase: RA11412_1044.
